Organism: Chelonoidis abingdonii. Proteins placed by automatic annotation (unreviewed entries).

Member: thymidylate synthase (EC 2.1.1.45). Genes: TYMS (A0A8C0J2T6)
  dUMP + (6R)-5,10-methylene-5,6,7,8-tetrahydrofolate = 7,8-dihydrofolate + dTMP [RHEA:12104]

Pathway: dTTP biosynthesis (pyrimidine metabolism) in Chelonoidis abingdonii.
